Pathway: Photosynthesis - Dolichospermum flos-aquae
KEGG pathway dfs00195
Organism: Dolichospermum flos-aquae (Prokaryotes > Bacteria > Cyanobacteriota > Dolichospermum)
Derived from the reference map by orthology, which does not show that the pathway is active here.
Class: Metabolism > Energy metabolism

## Reactions
* Plastoquinol + Oxidized plastocyanin => Plastoquinone + Reduced plastocyanin. Plastoquinol + 2 Oxidized plastocyanin + 2 H+ <=> Plastoquinone + 2 Reduced plastocyanin + 4 H+ (R03817, EC 7.1.1.6). Catalysed by cytochrome b6-f complex iron-sulfur subunit: HGD76_12370, HGD76_17945, HGD76_19120.
* Plastoquinone + H2O => Plastoquinol + Oxygen. 2 H2O + 2 Plastoquinone + 4 hn <=> Oxygen + 2 Plastoquinol (R09503, EC 1.10.3.9). Catalysed by photosystem II P680 reaction center D1 protein: psbA (HGD76_11125), psbA (HGD76_12655), psbA (HGD76_23205); photosystem II P680 reaction center D2 protein: psbD (HGD76_07265), psbD (HGD76_13630).
* Reduced plastocyanin + Oxidized ferredoxin => Oxidized plastocyanin + Reduced ferredoxin. Reduced plastocyanin + Oxidized ferredoxin + hn <=> Oxidized plastocyanin + Reduced ferredoxin (R09542, EC 1.97.1.12). Catalysed by photosystem I P700 chlorophyll a apoprotein A1: psaA (HGD76_17585); photosystem I P700 chlorophyll a apoprotein A2: psaB (HGD76_17580); photosystem I iron-sulfur center: psaC (HGD76_13830).

## Other genes on the map
* psbB (HGD76_24340): photosystem II chlorophyll-binding protein CP47 [K02704]
* psbC (HGD76_13625): photosystem II reaction center protein CP43 [K02705]
* psbE (HGD76_17455): cytochrome b559 subunit alpha [K02707]
* HGD76_17450: cytochrome b559 subunit beta [K02708]
* psbH (HGD76_00160): photosystem II reaction center protein PsbH [K02709]
* HGD76_24365: photosystem II reaction center protein I [K02710]
* HGD76_17440: photosystem II reaction center protein J [K02711]
* HGD76_12925: photosystem II reaction center protein K [K02712]
* HGD76_17445: photosystem II reaction center protein L [K02713]
* HGD76_12935: photosystem II reaction center protein M [K02714]
* HGD76_17410: Photosystem II manganese-stabilizing polypeptide [K02716]
* HGD76_15160: photosystem II oxygen evolving complex protein PsbP [K02717]
* HGD76_24345: photosystem II reaction center protein T [K02718]
* psbU (HGD76_16125): photosystem II complex extrinsic protein PsbU [K02719]
* HGD76_11745: cytochrome c-550 [K02720]
* HGD76_15620: Photosystem II reaction center X protein [K02722]
* HGD76_10815: photosystem II protein Y [K02723]
* psbZ (HGD76_06725): photosystem II reaction center protein PsbZ [K02724]
* psb27 (HGD76_10450): photosystem II protein Psb27 [K08902]
* HGD76_07410: photosystem II reaction center protein Psb28 [K08903]
* HGD76_19430: Photosystem I reaction center subunit II [K02692]
* HGD76_07365: photosystem I reaction center subunit IV [K02693]
* HGD76_03555: Photosystem I reaction center subunit III [K02694]
* psaI (HGD76_17435): photosystem I reaction center subunit VIII [K02696]
* HGD76_03560: photosystem I reaction center subunit IX [K02697]
* psaK (HGD76_06275): photosystem I reaction center subunit PsaK [K02698]
* psaK (HGD76_22245): photosystem I reaction center subunit PsaK [K02698]
* HGD76_03565: photosystem I reaction center protein subunit XI [K02699]
* HGD76_23255: photosystem I reaction center subunit XII [K02700]
* psaX (HGD76_24240): photosystem I protein PsaX [K02702]
* HGD76_12365: apocytochrome f [K02634]
* HGD76_21515: cytochrome b6 [K02635]
* petD (HGD76_21520): cytochrome b6-f complex subunit IV [K02637]
* petG (HGD76_05545): cytochrome b6-f complex subunit PetG [K02640]
* petL (HGD76_17610): cytochrome b6-f complex subunit PetL [K02642]
* petM (HGD76_04950): cytochrome b6-f complex subunit PetM [K02643]
* petN (HGD76_10505): cytochrome b6-f complex subunit PetN [K03689]
* HGD76_23170: plastocyanin [K02638]
* HGD76_00545: 2Fe-2S iron-sulfur cluster binding domain-containing protein [K02639]
* HGD76_01710: 2Fe-2S iron-sulfur cluster binding domain-containing protein [K02639]
* HGD76_02445: 2Fe-2S iron-sulfur cluster binding domain-containing protein [K02639]
* HGD76_20135: 2Fe-2S iron-sulfur cluster binding domain-containing protein [K02639]
* HGD76_16370: ferredoxin-NADP reductase [K02641; EC 1.18.1.2]
* HGD76_10630: c-type cytochrome [K08906]
* HGD76_21360: c-type cytochrome [K08906]
* HGD76_18510: F0F1 ATP synthase subunit epsilon [K02114]
* atpD (HGD76_18515): F0F1 ATP synthase subunit beta [K02112; EC 7.1.2.2, 7.2.2.1]
* HGD76_21990: F0F1 ATP synthase subunit gamma [K02115]
* HGD76_21985: F0F1 ATP synthase subunit alpha [K02111; EC 7.1.2.2, 7.2.2.1]
* HGD76_21980: F0F1 ATP synthase subunit delta [K02113]
* HGD76_21970: F0F1 ATP synthase subunit B' [K02109]
* HGD76_21975: F0F1 ATP synthase subunit B [K02109]
* atpE (HGD76_21965): ATP synthase F0 subunit C [K02110]
* HGD76_21960: F0F1 ATP synthase subunit A [K02108]

## Modules complete in this genome
* F-type ATPase, prokaryotes and chloroplasts (M00157)
* Cytochrome b6f complex (M00162)
* Photosystem II (M00161)
* Photosystem I (M00163)
